Pathway: Base excision repair - Mycobacteroides saopaulense
KEGG pathway msao03410
Organism: Mycobacteroides saopaulense (Prokaryotes > Bacteria > Actinomycetota > Mycobacteroides)
The steps and any description are KEGG's general ones. This genome's genes are matched to them by orthology.
Class: Genetic Information Processing > Replication and repair

[Genes]
MYCSP_01870: endonuclease III [K10773; EC 3.2.2.-, 4.2.99.18]
MYCSP_14955: uracil-DNA glycosylase [K03648; EC 3.2.2.27]
MYCSP_02365: adenine glycosylase [K03575; EC 3.2.2.31]
MYCSP_11180: 3-methyladenine DNA glycosylase [K03652; EC 3.2.2.21]
MYCSP_04475: DNA lyase [K10563; EC 3.2.2.23, 4.2.99.18]
MYCSP_14835: 5-hydroxymethyluracil DNA glycosylase [K10563; EC 3.2.2.23, 4.2.99.18]
MYCSP_07105: DNA glycosylase [K05522; EC 3.2.2.-, 4.2.99.18]
MYCSP_22040: DNA glycosylase [K05522; EC 3.2.2.-, 4.2.99.18]
MYCSP_11290: DNA-3-methyladenine glycosylase [K13529; EC 3.2.2.21]
MYCSP_05955: 3-methyladenine DNA glycosylase [K01246; EC 3.2.2.20]
MYCSP_13370: DNA glycosylase [K03649; EC 3.2.2.28]
MYCSP_19610: exodeoxyribonuclease III [K01142; EC 3.1.11.2]
MYCSP_16990: exodeoxyribonuclease III [K01142; EC 3.1.11.2]
MYCSP_11515: DNA polymerase I [K02335; EC 2.7.7.7]
MYCSP_15265: NAD-dependent DNA ligase LigA [K01972; EC 6.5.1.2]
